Organism: Halapricum salinum CBA1105, genome GCF_004799665.1 (Euryarchaeota); 25 of 33 orthologous groups of one pathway present.

- Rpl7Ae, Ribosomal protein L7Ae (RNA K-turn-binding protein) (COG1358): DV733_RS00715 (WP_049994297.1, 120 aa)
- RPP1A, Ribosomal protein L12E/L44/L45/RPP1/RPP2 (COG2058): DV733_RS02560 (WP_049993628.1, 114 aa)
- RPL15A, Ribosomal protein L15E (COG1632): DV733_RS02795 (WP_049994310.1, 196 aa)
- RPL18A, Ribosomal protein L18E (COG1727): DV733_RS12505 (WP_049994389.1, 116 aa)
- RPL19A, Ribosomal protein L19E (COG2147): DV733_RS00055 (WP_049993159.1, 150 aa)
- RPL20A, Ribosomal protein L20A (L18A) (COG2157): DV733_RS06365 (WP_049995547.1, 57 aa)
- RPL21A, Ribosomal protein L21E (COG2139): DV733_RS04895 (WP_049994072.1, 96 aa)
- RPL24A, Ribosomal protein L24E (COG2075): DV733_RS00725 (WP_049993280.1, 146 aa)
- RPL31A, Ribosomal protein L31E (COG2097): DV733_RS06940 (WP_049995446.1, 92 aa)
- Rpl32e, Ribosomal protein L32E (COG1717): DV733_RS00060 (WP_049993160.1, 241 aa)
- RPL43A, Ribosomal protein L37AE/L43A (COG1997): DV733_RS09925 (WP_049995348.1, 92 aa)
- RPL37A, Ribosomal protein L37E (COG2126): DV733_RS15770 (WP_079979366.1, 57 aa)
- RPL39, Ribosomal protein L39E (COG2167): DV733_RS06935 (WP_049995447.1, 50 aa)
- RPL40A, Ribosomal protein L40E (COG1552): DV733_RS06530 (WP_079979578.1, 49 aa)
- RPL42A, Ribosomal protein L44E (COG1631): DV733_RS11475 (WP_049994565.1, 93 aa)
- RPS3A, Ribosomal protein S3AE (COG1890): DV733_RS01700 (WP_049993458.1, 213 aa)
- RPS4A, Ribosomal protein S4E (COG1471): DV733_RS00085 (WP_049993165.1, 264 aa)
- RPS6A, Ribosomal protein S6E (S10) (COG2125): DV733_RS12095 (WP_049994459.1, 129 aa)
- RPS8A, Ribosomal protein S8E (COG2007): DV733_RS10220 (WP_049995346.1, 123 aa)
- RPS17A, Ribosomal protein S17E (COG1383): DV733_RS11790 (WP_049994511.1, 63 aa)
- RPS19A, Ribosomal protein S19E (S16A) (COG2238): DV733_RS03235 (WP_049993758.1, 153 aa)
- RPS24A, Ribosomal protein S24E (COG2004): DV733_RS05215 (WP_049994129.1, 102 aa)
- RPS27ae, Ribosomal protein S27AE (COG1998): DV733_RS05210 (WP_049994128.1, 44 aa)
- RPS27A, Ribosomal protein S27E (COG2051): DV733_RS11470 (WP_049994566.1, 57 aa)
- RPS28A, Ribosomal protein S28E/S33 (COG2053): DV733_RS00720 (WP_049993279.1, 75 aa)
Not found in this genome: RPL13 (COG4352), RPL14A (COG2163), RPL30E (COG1911), RPL34A (COG2174), Rpl35A (COG2451), RPS25 (COG4901), RPS26B (COG4830), RPS30 (COG4919)

Pathway or system: Archaeal ribosomal proteins.
